Organism: Geobacillus genomosp. 3. Proteins placed by automatic annotation (unreviewed entries).

Member: coproporphyrinogen III oxidase (coproporphyrin-forming) (EC 1.3.3.15). Genes: M493_03460 (S5YWC1)
  coproporphyrinogen III + 3 O2 = coproporphyrin III + 3 H2O2 [RHEA:43436]
Member: coproporphyrin ferrochelatase (EC 4.99.1.9). Genes: cpfC (M493_03455, S5ZKX8)
  Fe-coproporphyrin III + 2 H(+) = coproporphyrin III + Fe(2+) [RHEA:49572]

Pathway: protoheme biosynthesis (porphyrin-containing compound metabolism) in Geobacillus genomosp. 3.
